DTTP biosynthesis in Natronolimnobius baerhuensis

Class: Pyrimidine metabolism. Proteins placed by automatic annotation (unreviewed entries).

Member: thymidylate synthase (EC 2.1.1.45). Genes: thyA (B2G88_04330, A0A202ECS3)
  dUMP + (6R)-5,10-methylene-5,6,7,8-tetrahydrofolate = 7,8-dihydrofolate + dTMP [RHEA:12104]
